trehalose degradation II (cytosolic)

Organism: Carica papaya
Source: PapayaCyc enzyme list, placed on PMN pathways by enzyme name (computationally predicted pathway/genome database)

Identifier: PWY0-1182
Pathway class: Trehalose Degradation
Linked pathways: α,α-trehalose -> trehalose biosynthesis I; β-D-glucose 6-phosphate -> glycolysis I (from glucose 6-phosphate)
Evidence in the reference record: experimental

Summary (from the reference record of this pathway):
General information: Until recently, the existence of α,α-trehalose (a disaccharide widespread among microorganisms and invertebrates and involved in stress protection, particularly with regard to desiccation, freezing, and heat stress), in vascular plants was under debate. However, trehalose has since been shown to be present in Arabidopsis [PMID 11161063, 11520870]. Trehalase, the enzyme activity that hydrolyses α,α-trehalose, is present in all organs of higher plants, with the highest activities in flowers. In Arabidopsis, trehalase activity is present in multiple tissues and it is particularly high in flowers [PMID 11161063]. In Arabidopsis, the formation of Clubroot, a disease characterized by stunted growth and by gall formation in the root system of infected plants, resulted in a strong increase in trehalase activity in the roots (including the hypocotyls) [PMID 12118885].

Reaction steps:
1. α,α-trehalose + H2O => β-D-glucopyranose + α-D-glucopyranose (EC 3.2.1.28; TREHALA-RXN; location: periplasm (sensu Gram-negative Bacteria), cytosol)
   enzyme: trehalase, encoded by EVM.TU.SUPERCONTIG_15.13
2. D-glucopyranose + ATP => D-glucopyranose 6-phosphate + ADP + H+ (EC 2.7.1.1, 2.7.1.2; GLUCOKIN-RXN)
   enzyme: hexokinase, encoded by EVM.TU.SUPERCONTIG_25.19, EVM.TU.SUPERCONTIG_25.20, EVM.TU.SUPERCONTIG_25.21, EVM.TU.SUPERCONTIG_26.36, EVM.TU.SUPERCONTIG_84.20, EVM.TU.SUPERCONTIG_129.39, EVM.TU.SUPERCONTIG_78.23, EVM.TU.SUPERCONTIG_199.4

Genes (9): EVM.TU.SUPERCONTIG_15.13, EVM.TU.SUPERCONTIG_25.19, EVM.TU.SUPERCONTIG_25.20, EVM.TU.SUPERCONTIG_25.21, EVM.TU.SUPERCONTIG_26.36, EVM.TU.SUPERCONTIG_84.20, EVM.TU.SUPERCONTIG_129.39, EVM.TU.SUPERCONTIG_78.23, EVM.TU.SUPERCONTIG_199.4
